FAD biosynthesis in Mariniplasma anaerobium

Class: Cofactor biosynthesis. Proteins placed by automatic annotation (unreviewed entries).

Sub-pathway: FAD from FMN
Step 1 of 1: FAD synthase (EC 2.7.7.2); riboflavin kinase (EC 2.7.1.26). Genes: ribC (MPAN_008820, A0A7U9TKP3)
  FMN + ATP + H(+) = FAD + diphosphate [RHEA:17237]
  riboflavin + ATP = FMN + ADP + H(+) [RHEA:14357]
